# Protein biosynthesis > ribosome biogenesis > small ribosomal subunit (SSU) > SSU proteome > component uS5

Organism: Physcomitrium patens
Source: MapMan bin assignment (MapMan store resource 542)

Genes assigned to this bin (4):
- pp3c20_18740v3.1
- pp3c23_8410v3.1
- pp3c8_5640v3.1
- pp3c24_5780v3.1

Identifier: 17.1.3.1.6
Parent bin: Protein biosynthesis > ribosome biogenesis > small ribosomal subunit (SSU) > SSU proteome
